EMBL GEMs Alloactinosynnema iranicum IBRC M 10403: Oxidative Phosphorylation
Organism: Alloactinosynnema iranicum IBRC M 10403
18 reactions and 32 genes.
The model file names no subsystems; reactions are grouped by the subsystem or pathway that their identifiers have in BiGG, VMH, KEGG or MetaCyc, so a group may be only a fragment of its pathway.

1. Calcium transport via ABC system (CA2abc), EC 3.6.3.8
   ATP [cytosol] + H2O [cytosol] + Calcium [extracellular space] => ADP [cytosol] + Calcium [cytosol] + H+ [cytosol] + Phosphate [cytosol]

2. Formate dehydrogenase (quinone-8: 2 protons) (FDH2), EC 1.2.2.1
   Formate [cytosol] + 3 H+ [cytosol] + Ubiquinone-8 [cytosol] => CO2 [cytosol] + Ubiquinol-8 [cytosol] + 2 H+ [extracellular space]
   Genes: WP_091450151.1

3. Glucose dehydrogenase (ubiquinone-8 as acceptor) (periplasm) (GLCDpp)
   Ubiquinone-8 [cytosol] + D-Glucose [periplasm] + H2O [periplasm] => Ubiquinol-8 [cytosol] + D-Gluconate [periplasm] + H+ [periplasm]
   Genes: WP_091449673.1 or WP_091450921.1

4. L-Lactate dehydrogenase (ubiquinone) (L_LACD2), EC 1.1.2.3
   L-Lactate + Ubiquinone-8 => Pyruvate + Ubiquinol-8  (cytosol)
   Genes: WP_091451650.1 or WP_091454449.1 or (WP_091455872.1 and WP_091455875.1 and WP_091456049.1)

5. Pyruvate oxidase (POX)
   H2O + Pyruvate + Ubiquinone-8 => Acetate + CO2 + Ubiquinol-8  (cytosol)
   Genes: WP_091457663.1

6. L-Lactate dehydrogenase (menaquinone) (L_LACD3), EC 1.1.2.3
   L-Lactate + Menaquinone 8 => Menaquinol 8 + Pyruvate  (cytosol)
   Genes: WP_091451650.1 or WP_091454449.1 or (WP_091455872.1 and WP_091455875.1 and WP_091456049.1)

7. NADH dehydrogenase (menaquinone-8 & 0 protons) (NADH10)
   H+ + Menaquinone 8 + NADH => Menaquinol 8 + NAD+  (cytosol)
   Genes: WP_091449255.1 or WP_091451515.1

8. NADH dehydrogenase (ubiquinone-8 ) (NADH5)
   H+ + NADH + Ubiquinone-8 => NAD+ + Ubiquinol-8  (cytosol)
   Genes: WP_091450746.1 or WP_091451515.1

9. NADH dehydrogenase (demethylmenaquinone-8 & 0 protons) (NADH9)
   2-Demethylmenaquinone 8 + H+ + NADH => 2-Demethylmenaquinol 8 + NAD+  (cytosol)
   Genes: WP_091451515.1

10. NADPH Quinone Reductase (Ubiquinone-8) (NADPHQR2)
   H+ + NADPH + Ubiquinone-8 => NADP+ + Ubiquinol-8  (cytosol)
   Genes: WP_091447332.1

11. NADPH Quinone Reductase (Menaquinone-8) (NADPHQR3)
   H+ + Menaquinone 8 + NADPH => Menaquinol 8 + NADP+  (cytosol)
   Genes: WP_091449255.1

12. NAD transhydrogenase (NADTRHD), EC 1.6.1.3
   NAD+ + NADPH => NADH + NADP+  (cytosol)
   Genes: WP_091449349.1 and WP_091449350.1 and WP_091449351.1

13. Nitrite Reductase (NADH) (NTRIR2x), EC 1.7.1.4
   5 H+ + 3 NADH + Nitrite => 2 H2O + 3 NAD+ + Ammonium  (cytosol)
   Genes: WP_091450518.1 and WP_091450519.1 and WP_091457265.1

14. QRr
   H+ + NADPH + Ubiquinone => NADP+ + Ubiquinol  (cytosol)
   Genes: WP_091449780.1

15. Thioredoxin reductase (NADPH) (TRDR), EC 1.8.1.9
   H+ + NADPH + Oxidized thioredoxin => NADP+ + Reduced thioredoxin  (cytosol)
   Genes: WP_091448757.1 or WP_091449975.1 or WP_091450673.1 or WP_091453087.1 or WP_091456400.1

16. CYO1a
   2 H+ [cytosol] + 2 Ferricytochrome c [cytosol] + Ubiquinol [cytosol] => 2 H+ [extracellular space] + 2 Ferrocytochrome c C42H53FeN8O6S2 [cytosol] + Ubiquinone [cytosol]
   Genes: WP_091449088.1 and WP_091449089.1 and WP_091449090.1

17. CYO1b
   0.5 O2 + 2 Ferrocytochrome c C42H53FeN8O6S2 => H2O + 2 Ferricytochrome c  (cytosol)
   Genes: WP_091447344.1 and WP_091449091.1 and WP_091449095.1 and WP_091455888.1

18. CYO1 KT (CYO1_KT)
   2 H+ [cytosol] + Ubiquinol-8 [cytosol] + 2 Ferricytochrome c [cytosol] => Ubiquinone-8 [cytosol] + 2 H+ [periplasm] + 2 Ferrocytochrome c C42H53FeN8O6S2 [cytosol]